Pathway: Polycyclic aromatic hydrocarbon degradation - Rugosibacter aromaticivorans
KEGG pathway rbu00624
Organism: Rugosibacter aromaticivorans (Prokaryotes > Bacteria > Betaproteobacteria > Rugosibacter)
Projected from a reference pathway through KEGG orthologs, so not all of it need apply to this organism.
Class: Metabolism > Xenobiotics biodegradation and metabolism

Reactions
3,4-Dihydroxybenzoate => 4-Carboxy-2-hydroxymuconate semialdehyde. 3,4-Dihydroxybenzoate + Oxygen <=> 4-Carboxy-2-hydroxymuconate semialdehyde (R01632, EC 1.13.11.8). Catalysed by protocatechuate 4,5-dioxygenase, beta chain: PG1C_06460.
Fluorene => Fluoren-9-ol. Fluorene + Oxygen + NADH + H+ <=> Fluoren-9-ol + NAD+ + H2O (R05422, EC 1.14.12.12, 1.14.12.-). Catalysed by naphthalene 1,2-dioxygenase subunit alpha: PG1C_04275, PG1C_06465; dibenzofuran dioxygenase subunit alpha: PG1C_02995; dibenzofuran dioxygenase subunit beta: PG1C_02990.
Fluoren-9-one => 1-Hydro-1,1a-dihydroxy-9-fluorenone. Fluoren-9-one + Oxygen + H+ + NADH <=> 1-Hydro-1,1a-dihydroxy-9-fluorenone + NAD+ (R07799, EC 1.14.12.-). Catalysed by dibenzofuran dioxygenase subunit alpha: PG1C_02995; dibenzofuran dioxygenase subunit beta: PG1C_02990.
Fluorene => (+)-(3S,4R)-cis-3,4-Dihydroxy-3,4-dihydrofluorene. Fluorene + Oxygen + NADH + H+ <=> (+)-(3S,4R)-cis-3,4-Dihydroxy-3,4-dihydrofluorene + NAD+ (R05423, EC 1.14.12.12). Catalysed by naphthalene 1,2-dioxygenase subunit alpha: PG1C_04275, PG1C_06465.
Anthracene => Anthracene-cis-1,2-dihydrodiol. Anthracene + Oxygen + NADH + H+ <=> Anthracene-cis-1,2-dihydrodiol + NAD+ (R07704, EC 1.14.12.12). Catalysed by naphthalene 1,2-dioxygenase subunit alpha: PG1C_04275, PG1C_06465.
Benzo[a]pyrene => Benzo[a]pyrene-cis-9,10-dihydrodiol. Benzo[a]pyrene + Oxygen + NADH + H+ <=> Benzo[a]pyrene-cis-9,10-dihydrodiol + NAD+ (R09159, EC 1.14.12.12). Catalysed by naphthalene 1,2-dioxygenase subunit alpha: PG1C_04275, PG1C_06465.
